A KEGG organism pathway
Organism: Bombus fervidus (golden northern bumble bee)
The steps and any description are KEGG's general ones. This genome's genes are matched to them by orthology.
Only part of this genome's gene assignments is listed here.

## Reactions
UDP-glucose => UDP-glucuronate. UDP-glucose + H2O + 2 NAD+ <=> UDP-glucuronate + 2 NADH + 2 H+ (R00286, EC 1.1.1.22). Catalysed by UDPglucose 6-dehydrogenase: Sgl (139986346).
D-Glucuronate <=> L-Gulonate. L-Gulonate + NADP+ <=> D-Glucuronate + NADPH + H+ (R01481, EC 1.1.1.2). Catalysed by alcohol dehydrogenase (NADP+): LOC139992200 (139992200).

This pathway is Ascorbate and aldarate metabolism - Bombus fervidus (golden northern bumble bee).
KEGG pathway bfer00053
Class: Metabolism > Carbohydrate metabolism
